Isopentenyl diphosphate biosynthesis via DXP pathway in Nitrosomonas eutropha C91

Class: Isoprenoid biosynthesis. Proteins placed by automatic annotation (unreviewed entries).

Sub-pathway: isopentenyl diphosphate from 1-deoxy-D-xylulose 5-phosphate
Step 6 of 6: 4-hydroxy-3-methylbut-2-enyl diphosphate reductase (EC 1.17.7.4). Genes: ispH (Neut_1903, Q0AEU7)
  isopentenyl diphosphate + 2 oxidized [2Fe-2S]-[ferredoxin] + H2O = (2E)-4-hydroxy-3-methylbut-2-enyl diphosphate + 2 reduced [2Fe-2S]-[ferredoxin] + 2 H(+) [RHEA:24488]
  dimethylallyl diphosphate + 2 oxidized [2Fe-2S]-[ferredoxin] + H2O = (2E)-4-hydroxy-3-methylbut-2-enyl diphosphate + 2 reduced [2Fe-2S]-[ferredoxin] + 2 H(+) [RHEA:24825]
